L-phenylalanine biosynthesis in Enterococcus faecium DO

Class: Amino-acid biosynthesis. Proteins placed by automatic annotation (unreviewed entries).

Sub-pathway: phenylpyruvate from prephenate
Step 1 of 1: prephenate dehydratase (EC 4.2.1.51). Genes: pheA (HMPREF0351_11587, Q3XXZ7)
  prephenate + H(+) = 3-phenylpyruvate + CO2 + H2O [RHEA:21648]
